Lipid metabolism > glycerolipid biosynthesis > phosphatidate > endoplasmic reticulum phosphatidate biosynthesis > glycerol-3-phosphate acyltransferase (GPAT4-8)
Oryza sativa ssp. japonica, MapMan bin assignment (PLAZA 5.0)

Identifier: 5.2.1.2.2
Parent bin: Lipid metabolism > glycerolipid biosynthesis > phosphatidate > endoplasmic reticulum phosphatidate biosynthesis

Genes assigned to this bin (4):
- LOC4324826 (glycerol-3-phosphate 2-O-acyltransferase 6)
- LOC4334026 (glycerol-3-phosphate acyltransferase RAM2)
- LOC4338951 (glycerol-3-phosphate 2-O-acyltransferase 6)
- LOC4348614 (glycerol-3-phosphate acyltransferase RAM2)
